FMN biosynthesis in Spirilliplanes yamanashiensis

Class: Cofactor biosynthesis. Proteins placed by automatic annotation (unreviewed entries).

Sub-pathway: FMN from riboflavin (ATP route)
Step 1 of 1: riboflavin kinase (EC 2.7.1.26); FAD synthase (EC 2.7.7.2). Genes: Sya03_08960 (A0A8J4DHH6)
  riboflavin + ATP = FMN + ADP + H(+) [RHEA:14357]
  FMN + ATP + H(+) = FAD + diphosphate [RHEA:17237]
